Fatty acid biosynthesis in Listeria monocytogenes EGD-e

Class: Lipid metabolism. Proteins placed by automatic annotation (unreviewed entries).

Member: 3-oxoacyl-[acyl-carrier-protein] reductase (EC 1.1.1.100). Genes: fabG (Q8Y690)
  a (3R)-hydroxyacyl-[ACP] + NADP(+) = a 3-oxoacyl-[ACP] + NADPH + H(+) [RHEA:17397]
Member: beta-ketoacyl-[acyl-carrier-protein] synthase I (EC 2.3.1.41); beta-ketoacyl-[acyl-carrier-protein] synthase II (EC 2.3.1.179). Genes: lmo2201 (Q8Y574)
  a fatty acyl-[ACP] + malonyl-[ACP] + H(+) = a 3-oxoacyl-[ACP] + holo-[ACP] + CO2 [RHEA:22836]
  (9Z)-hexadecenoyl-[ACP] + malonyl-[ACP] + H(+) = 3-oxo-(11Z)-octadecenoyl-[ACP] + holo-[ACP] + CO2 [RHEA:55040]
Other members. Genes: lmo1356 (Q8Y7C8)
